AGORA2 Lactobacillus casei ERR2221325: Nucleotide interconversion
Organism: Lactobacillus casei ERR2221325
55 reactions and 27 genes.
Reactions are grouped by the subsystem they have in other AGORA2 strains.

1. 2,3-Cyclic UMP 3-nucleotidohydrolase (23PDE2), EC 3.1.4.16
   2,3-cyclic UMP(1-) + H2O → 3-UMP(2-) + H+  (cytoplasm)
   Genes: ERR2221325.contigs.RAST.CDS.2863
   MetaNetX MNXR34

2. 2,3-Cyclic CMP 3-nucleotidohydrolase (23PDE4), EC 3.1.4.16
   2,3-Cyclic CMP + H2O → 3-cmp + H+  (cytoplasm)
   Genes: ERR2221325.contigs.RAST.CDS.2863
   MetaNetX MNXR35

3. 2,3-Cyclic AMP 3-nucleotidohydrolase (23PDE7), EC 3.1.4.16
   2,3-Cyclic AMP + H2O → 3-AMP(2-) + H+  (cytoplasm)
   Genes: ERR2221325.contigs.RAST.CDS.2863
   MetaNetX MNXR36

4. 2,3-Cyclic GMP 3-nucleotidohydrolase (23PDE9), EC 3.1.4.16
   2,3-Cyclic GMP + H2O → 3-GMP + H+  (cytoplasm)
   Genes: ERR2221325.contigs.RAST.CDS.2863
   MetaNetX MNXR37

5. Adenylate Kinase (ADK1), EC 2.7.4.3
   AMP + ATP ⇌ 2 ADP  (cytoplasm)
   Genes: ERR2221325.contigs.RAST.CDS.1705
   Rhea 12976; KEGG R00127; MetaNetX MNXR95450

6. adenylate kinase (Inorganic triphosphate) (ADK2), EC 2.7.4.3
   AMP + triphosphate(5-) ⇌ ADP + Diphosphate  (cytoplasm)
   Genes: ERR2221325.contigs.RAST.CDS.1705
   MetaNetX MNXR480

7. Adenylate Cyclase (ADNCYC), EC 4.6.1.1
   ATP → 3,5-cyclic AMP(1-) + Diphosphate  (cytoplasm)
   Genes: ERR2221325.contigs.RAST.CDS.2635 or ERR2221325.contigs.RAST.CDS.2635
   Rhea 15392; KEGG R00089; MetaNetX MNXR95444

8. ADPribose Diphosphatase (ADPRDP), EC 3.6.1.13
   ADPribose + H2O → AMP + 2 H+ + alpha-D-Ribose 5-phosphate  (cytoplasm)
   Genes: ERR2221325.contigs.RAST.CDS.1655 or ERR2221325.contigs.RAST.CDS.2799 or ERR2221325.contigs.RAST.CDS.2946
   MetaNetX MNXR95480

9. 3, 5-Bisphosphate Nucleotidase (BPNT), EC 3.1.3.7, 3.1.3.97
   H2O + adenosine 3,5-bismonophosphate(4-) → AMP + phosphate  (cytoplasm)
   Rhea 10043; KEGG R00188; MetaNetX MNXR96321

10. ATPcytidine 5-Phosphotransferase (CYTDK1), EC 2.7.1.213, 2.7.1.48
   ATP + Cytidine → ADP + CMP + H+  (cytoplasm)
   Genes: ERR2221325.contigs.RAST.CDS.3177
   Rhea 24677; KEGG R00513; MetaNetX MNXR97041

11. cytidine kinase (GTP) (CYTDK2), EC 2.7.1.213, 2.7.1.48
   Cytidine + GTP → CMP + GDP + H+  (cytoplasm)
   Genes: ERR2221325.contigs.RAST.CDS.3177
   Rhea 28165; KEGG R00517; MetaNetX MNXR97042

12. Cytidylate Kinase (CMP) (CYTK1), EC 2.7.4.14, 2.7.4.25
   ATP + CMP ⇌ ADP + CDP  (cytoplasm)
   Genes: ERR2221325.contigs.RAST.CDS.2881
   Rhea 11603; KEGG R00512; MetaNetX MNXR97047

13. Nucleoside-Diphosphate Kinase (ATP:CDP) (NDPK3), EC 2.7.4.6
   ATP + CDP ⇌ ADP + CTP  (cytoplasm)
   Genes: ERR2221325.contigs.RAST.CDS.2249
   Rhea 25240; KEGG R00570; MetaNetX MNXR101936

14. ribonucleoside-triphosphate reductase (CTP) (RNTR3), EC 1.17.4.2
   CTP + Reduced thioredoxin → dCTP + H2O + Oxidized thioredoxin  (cytoplasm)
   Genes: ERR2221325.contigs.RAST.CDS.1789
   KEGG R02022; MetaNetX MNXR104076

15. Nucleoside-Diphosphate Kinase (ATP:dCDP) (NDPK7), EC 2.7.4.6
   ATP + dCDP ⇌ ADP + dCTP  (cytoplasm)
   Genes: ERR2221325.contigs.RAST.CDS.2249
   Rhea 27681; KEGG R02326; MetaNetX MNXR101939

16. Ribonucleoside-Diphosphate Reductase (CDP) (RNDR3), EC 1.17.4.1
   CDP + Reduced thioredoxin → dCDP + H2O + Oxidized thioredoxin  (cytoplasm)
   Genes: ERR2221325.contigs.RAST.CDS.2979 and ERR2221325.contigs.RAST.CDS.2980 and ERR2221325.contigs.RAST.CDS.2258
   KEGG R02024; MetaNetX MNXR104064

17. Cytidylate Kinase (dCMP) (CYTK2), EC 2.7.4.13, 2.7.4.14, 2.7.4.25
   ATP + dCMP ⇌ ADP + dCDP  (cytoplasm)
   Genes: ERR2221325.contigs.RAST.CDS.2881
   Rhea 25097; KEGG R01665; MetaNetX MNXR97053

18. Deoxyadenosine Deaminase (DADA), EC 3.5.4.4
   2-deoxyadenosine + H2O + H+ → Deoxyinosine + Ammonium  (cytoplasm)
   Genes: ERR2221325.contigs.RAST.CDS.1406
   Rhea 28193; KEGG R02556; MetaNetX MNXR97076

19. Deoxyadenosine Kinase (DADNK), EC 2.7.1.145, 2.7.1.74, 2.7.1.76
   ATP + 2-deoxyadenosine → ADP + dAMP(2-) + H+  (cytoplasm)
   Genes: ERR2221325.contigs.RAST.CDS.2711 and ERR2221325.contigs.RAST.CDS.2711
   Rhea 23455; KEGG R02089; MetaNetX MNXR97079

20. ATP:AMP Phosphotransferase Ec:2.7.4.11 (r0345)
   ATP + dAMP(2-) ⇌ ADP + dADP  (cytoplasm)
   Genes: ERR2221325.contigs.RAST.CDS.1705
   MetaNetX MNXR68634

21. guanylate kinase (GMPdATP) (GK2), EC 2.7.4.8
   dATP + GMP ⇌ dADP + GDP  (cytoplasm)
   Genes: ERR2221325.contigs.RAST.CDS.3137 or ERR2221325.contigs.RAST.CDS.496
   MetaNetX MNXR69139

22. Nucleoside-Diphosphate Kinase (ATP:dADP) (NDPK8), EC 2.7.4.6
   ATP + dADP ⇌ ADP + dATP  (cytoplasm)
   Genes: ERR2221325.contigs.RAST.CDS.2249
   Rhea 27677; KEGG R01137; MetaNetX MNXR101940

23. Deoxyuridine Kinase (ATP:Deoxyuridine) (DURIK1), EC 2.7.1.145, 2.7.1.21
   ATP + Deoxyuridine → ADP + dUMP + H+  (cytoplasm)
   Genes: ERR2221325.contigs.RAST.CDS.2660
   Rhea 28209; KEGG R02099; MetaNetX MNXR97817

24. Thymidylate Synthase (TMDS), EC 2.1.1.45
   dUMP + 5,10-Methylenetetrahydrofolate → 7,8-Dihydrofolate + dTMP  (cytoplasm)
   Genes: ERR2221325.contigs.RAST.CDS.2890
   KEGG R02101; MetaNetX MNXR104889

25. DTMP Kinase (DTMPK), EC 2.7.4.12, 2.7.4.13, 2.7.4.9
   ATP + dTMP → ADP + dTDP  (cytoplasm)
   Genes: ERR2221325.contigs.RAST.CDS.1354
   Rhea 13520; KEGG R02094; MetaNetX MNXR97804

26. Nucleoside-Diphosphate Kinase (ATP:dTDP) (NDPK4), EC 2.7.4.6
   ATP + dTDP ⇌ ADP + dTTP  (cytoplasm)
   Genes: ERR2221325.contigs.RAST.CDS.2249
   Rhea 27685; KEGG R02093; MetaNetX MNXR101937

27. Deoxyuridine Phosphorylase (DURIPP), EC 2.4.2.1, 2.4.2.2, 2.4.2.3, 2.4.2.4
   Deoxyuridine + phosphate ⇌ 2-Deoxy-D-ribose 1-phosphate + uracil  (cytoplasm)
   Genes: ERR2221325.contigs.RAST.CDS.1503 or ERR2221325.contigs.RAST.CDS.1407
   Rhea 22827; KEGG R02484; MetaNetX MNXR97818

28. Guanosine ribohydrolase (GNNUC), EC 3.2.2.1
   Guanosine + H2O → Guanine + D-ribose  (cytoplasm)
   Genes: ERR2221325.contigs.RAST.CDS.240
   MetaNetX MNXR69180

29. Inosine hydrolase (INSH), EC 3.2.2.8
   H2O + Inosine → Hypoxanthine + D-ribose  (cytoplasm)
   Genes: ERR2221325.contigs.RAST.CDS.240
   MetaNetX MNXR69281

30. Nucleoside-Diphosphate Kinase (ATP:GDP) (NDPK1), EC 2.7.4.6
   ATP + GDP ⇌ ADP + GTP  (cytoplasm)
   Genes: ERR2221325.contigs.RAST.CDS.2249
   Rhea 27689; KEGG R00330; MetaNetX MNXR96119

31. Nucleoside-Diphosphate Kinase (ATP:UDP) (NDPK2), EC 2.7.4.6
   ATP + UDP ⇌ ADP + UTP  (cytoplasm)
   Genes: ERR2221325.contigs.RAST.CDS.2249
   Rhea 25101; KEGG R00156; MetaNetX MNXR101935

32. CTP Synthase (NH3) (CTPS1), EC 6.3.4.2
   ATP + Ammonium + UTP → ADP + CTP + 2 H+ + phosphate  (cytoplasm)
   Genes: ERR2221325.contigs.RAST.CDS.1987
   Rhea 16600; KEGG R00571; MetaNetX MNXR96944

33. UTPcytidine 5-phosphotransferase (CYTDK4), EC 2.7.1.48
   Cytidine + UTP → CMP + H+ + UDP  (cytoplasm)
   Genes: ERR2221325.contigs.RAST.CDS.3177
   MetaNetX MNXR73672

34. ribonucleoside-triphosphate reductase (UTP) (RNTR4), EC 1.17.4.2
   Reduced thioredoxin + UTP → dUTP + H2O + Oxidized thioredoxin  (cytoplasm)
   Genes: ERR2221325.contigs.RAST.CDS.1789
   KEGG R02023; MetaNetX MNXR104079

35. Nucleoside-Diphosphate Kinase (ATP:dUDP) (NDPK6), EC 2.7.4.6
   ATP + dUDP ⇌ ADP + dUTP  (cytoplasm)
   Genes: ERR2221325.contigs.RAST.CDS.2249
   Rhea 28585; KEGG R02331; MetaNetX MNXR101938

36. Purine-Nucleoside Phosphorylase (Adenosine) (PUNP1), EC 2.4.2.1
   Adenosine + phosphate ⇌ Adenine + alpha-D-Ribose 1-phosphate  (cytoplasm)
   Genes: ERR2221325.contigs.RAST.CDS.1503
   Rhea 27645; KEGG R01561; MetaNetX MNXR103343

37. Purine-Nucleoside Phosphorylase (Xanthosine) (PUNP7), EC 2.4.2.-, 2.4.2.1
   phosphate + xanthosine ⇌ alpha-D-Ribose 1-phosphate + Xanthine  (cytoplasm)
   Genes: ERR2221325.contigs.RAST.CDS.1503
   Rhea 27641; KEGG R02297; MetaNetX MNXR103349

38. Ribonucleoside-Diphosphate Reductase (ADP) (RNDR1), EC 1.17.4.1
   ADP + Reduced thioredoxin → dADP + H2O + Oxidized thioredoxin  (cytoplasm)
   Genes: ERR2221325.contigs.RAST.CDS.2258 and ERR2221325.contigs.RAST.CDS.2980 and ERR2221325.contigs.RAST.CDS.2979
   KEGG R02017; MetaNetX MNXR104060

39. Ribonucleoside-Diphosphate Reductase (GDP) (RNDR2), EC 1.17.4.1
   GDP + Reduced thioredoxin → dGDP + H2O + Oxidized thioredoxin  (cytoplasm)
   Genes: ERR2221325.contigs.RAST.CDS.2979 and ERR2221325.contigs.RAST.CDS.2258 and ERR2221325.contigs.RAST.CDS.2980
   KEGG R02019; MetaNetX MNXR104062

40. Deoxyguanylate Kinase (dGMP:ATP) (DGK1), EC 2.7.4.12, 2.7.4.13, 2.7.4.8
   ATP + dGMP ⇌ ADP + dGDP  (cytoplasm)
   Genes: ERR2221325.contigs.RAST.CDS.3137 or ERR2221325.contigs.RAST.CDS.496
   Rhea 12700; KEGG R02090; MetaNetX MNXR97320

41. Nucleoside-Diphosphate Kinase (ATP:dGDP) (NDPK5), EC 2.7.4.6
   ATP + dGDP ⇌ ADP + dGTP  (cytoplasm)
   Genes: ERR2221325.contigs.RAST.CDS.2249
   Rhea 27693; KEGG R01857; MetaNetX MNXR96118

42. Ribonucleoside-Diphosphate Reductase (UDP) (RNDR4), EC 1.17.4.1
   Reduced thioredoxin + UDP → dUDP + H2O + Oxidized thioredoxin  (cytoplasm)
   Genes: ERR2221325.contigs.RAST.CDS.2258 and ERR2221325.contigs.RAST.CDS.2980 and ERR2221325.contigs.RAST.CDS.2979
   KEGG R02018; MetaNetX MNXR104066

43. ribonucleoside-triphosphate reductase (ATP) (RNTR1), EC 1.17.4.2
   ATP + Reduced thioredoxin → dATP + H2O + Oxidized thioredoxin  (cytoplasm)
   Genes: ERR2221325.contigs.RAST.CDS.1789
   KEGG R02014; MetaNetX MNXR104070

44. ribonucleoside-triphosphate reductase (GTP) (RNTR2), EC 1.17.4.2
   GTP + Reduced thioredoxin → dGTP + H2O + Oxidized thioredoxin  (cytoplasm)
   Genes: ERR2221325.contigs.RAST.CDS.1789
   KEGG R02020; MetaNetX MNXR104073

45. Thymidine Kinase (ATP:Thymidine) (TMDK1), EC 2.7.1.145, 2.7.1.21
   ATP + Thymidine → ADP + dTMP + H+  (cytoplasm)
   Genes: ERR2221325.contigs.RAST.CDS.2660
   KEGG R01567; MetaNetX MNXR104885

46. uridylate kinase (UMP) (URIDK1), EC 2.7.4.22
   ATP + UMP → ADP + UDP  (cytoplasm)

47. Xanthosine hydrolase (XTSNH), EC 3.2.2.8
   H2O + xanthosine → D-ribose + Xanthine  (cytoplasm)
   Genes: ERR2221325.contigs.RAST.CDS.240
   MetaNetX MNXR70077

48. ATP:Deoxyguanosine 5-Phosphotransferase (r0456), EC 2.7.1.113
   ATP + Deoxyguanosine → ADP + dGMP + H+  (cytoplasm)
   Genes: ERR2221325.contigs.RAST.CDS.2711 and ERR2221325.contigs.RAST.CDS.2711
   MetaNetX MNXR1527

49. Adenylosuccinate Synthase (ADSS), EC 6.3.4.4
   L-aspartate + GTP + IMP → N6-(1,2-Dicarboxyethyl)-AMP + GDP + 2 H+ + phosphate  (cytoplasm)
   Genes: ERR2221325.contigs.RAST.CDS.1779
   Rhea 15756; KEGG R01135; MetaNetX MNXR95495

50. ITPcytidine 5-phosphotransferase (CYTDK3), EC 2.7.4.14
   Cytidine + ITP(3-) → CMP + H+ + IDP(3-)  (cytoplasm)
   Genes: ERR2221325.contigs.RAST.CDS.2881
   MetaNetX MNXR73711

51. Nucleoside-Diphosphate Kinase (ATP:IDP) (NDPK9), EC 2.7.4.6
   ATP + IDP(3-) ⇌ ADP + ITP(3-)  (cytoplasm)
   Genes: ERR2221325.contigs.RAST.CDS.2249
   Rhea 30350; KEGG R00722; MetaNetX MNXR101941

52. Guanylate Kinase (GMP:ATP) (GK1), EC 2.7.4.8
   ATP + GMP ⇌ ADP + GDP  (cytoplasm)
   Genes: ERR2221325.contigs.RAST.CDS.3137 or ERR2221325.contigs.RAST.CDS.496
   Rhea 20783; KEGG R00332; MetaNetX MNXR100144

53. GMP Reductase (GMPR), EC 1.7.1.7
   GMP + 2 H+ + NADPH → IMP + NADP+ + Ammonium  (cytoplasm)
   Genes: ERR2221325.contigs.RAST.CDS.623
   Rhea 17188; KEGG R01134; MetaNetX MNXR100382

54. IMP Dehydrogenase (IMPD), EC 1.1.1.205
   H2O + IMP + NAD+ → H+ + NADH + Xanthosine 5-phosphate  (cytoplasm)
   Genes: ERR2221325.contigs.RAST.CDS.1875
   Rhea 11711; KEGG R01130; MetaNetX MNXR100830

55. GMP Synthase (GMPS2), EC 6.3.5.2
   ATP + L-glutamine + H2O + Xanthosine 5-phosphate → AMP + L-glutamate + GMP + 2 H+ + Diphosphate  (cytoplasm)
   Rhea 11683; KEGG R01231; MetaNetX MNXR100384

Genes: ERR2221325.contigs.RAST.CDS.2863, ERR2221325.contigs.RAST.CDS.1705, ERR2221325.contigs.RAST.CDS.2635, ERR2221325.contigs.RAST.CDS.1655, ERR2221325.contigs.RAST.CDS.2799, ERR2221325.contigs.RAST.CDS.2946, ERR2221325.contigs.RAST.CDS.1779, ERR2221325.contigs.RAST.CDS.1987, ERR2221325.contigs.RAST.CDS.3177, ERR2221325.contigs.RAST.CDS.2881, ERR2221325.contigs.RAST.CDS.1406, ERR2221325.contigs.RAST.CDS.2711, ERR2221325.contigs.RAST.CDS.3137, ERR2221325.contigs.RAST.CDS.496, ERR2221325.contigs.RAST.CDS.1354, ERR2221325.contigs.RAST.CDS.2660, ERR2221325.contigs.RAST.CDS.1503, ERR2221325.contigs.RAST.CDS.1407, ERR2221325.contigs.RAST.CDS.623, ERR2221325.contigs.RAST.CDS.240, ERR2221325.contigs.RAST.CDS.1875, ERR2221325.contigs.RAST.CDS.2249, ERR2221325.contigs.RAST.CDS.2258, ERR2221325.contigs.RAST.CDS.2980, ERR2221325.contigs.RAST.CDS.2979, ERR2221325.contigs.RAST.CDS.1789, ERR2221325.contigs.RAST.CDS.2890